Pathway: Ascorbate and aldarate metabolism - Saccharolobus sp. A20
KEGG pathway sula00053
Organism: Saccharolobus sp. A20 (Prokaryotes > Archaea > Thermoproteota > Saccharolobus)
The steps and any description are KEGG's general ones. This genome's genes are matched to them by orthology.
Class: Metabolism > Carbohydrate metabolism

Reactions
- D-Glucarate <=> 5-Dehydro-4-deoxy-D-glucarate. D-Glucarate <=> 5-Dehydro-4-deoxy-D-glucarate + H2O (R02752, EC 4.2.1.40). Catalysed by glucarate dehydratase: BFU36_07260.
- 2,5-Dioxopentanoate <=> 2-Oxoglutarate. 2,5-Dioxopentanoate + NADP+ + H2O <=> 2-Oxoglutarate + NADPH + H+ (R00264, EC 1.2.1.26). Catalysed by 2,5-dioxopentanoate dehydrogenase: BFU36_07545, BFU36_13235.
- D-Glucarate <=> 2-Dehydro-3-deoxy-D-glucarate. D-Glucarate <=> 2-Dehydro-3-deoxy-D-glucarate + H2O (R08056, EC 4.2.1.40). Catalysed by glucarate dehydratase: BFU36_07260.
- D-Arabinonate <=> 2-Dehydro-3-deoxy-D-xylonate. D-Arabinonate <=> 2-Dehydro-3-deoxy-D-xylonate + H2O (R03032, EC 4.2.1.5). Catalysed by D-arabinonate dehydratase: BFU36_06320.
- 2-Dehydro-3-deoxy-D-xylonate <=> 2,5-Dioxopentanoate. 2-Dehydro-3-deoxy-D-xylonate <=> 2,5-Dioxopentanoate + H2O (R09186, EC 4.2.1.141). Catalysed by 2-dehydro-3-deoxy-D-arabinonate dehydratase: BFU36_07540.
- D-Arabinose <=> D-Arabinono-1,4-lactone. D-Arabinose + NADP+ <=> D-Arabinono-1,4-lactone + NADPH + H+ (R01575, EC 1.1.1.427). Catalysed by D-arabinose 1-dehydrogenase (NADP+): BFU36_12575.
